Steroid degradation - Sporosarcina pasteurii
KEGG pathway spae00984
Organism: Sporosarcina pasteurii (Prokaryotes > Bacteria > Bacilli > Sporosarcina)
Projected from a reference pathway through KEGG orthologs, so not all of it need apply to this organism.
Only part of this genome's gene assignments is listed here.
Class: Metabolism > Xenobiotics biodegradation and metabolism

Reactions
* 3-[(3aS,4S,5R,7aS)-5-Hydroxy-7a-methyl-1-oxooctahydro-1H-inden-4-yl]-3-oxopropanoyl-CoA => Acetyl-CoA + (3aS,4S,5R,7aS)-5-Hydroxy-7a-methyl-1-oxooctahydro-1H-indene-4-carboxyl-CoA. 3-[(3aS,4S,5R,7aS)-5-Hydroxy-7a-methyl-1-oxooctahydro-1H-inden-4-yl]-3-oxopropanoyl-CoA + CoA <=> (3aS,4S,5R,7aS)-5-Hydroxy-7a-methyl-1-oxooctahydro-1H-indene-4-carboxyl-CoA + Acetyl-CoA (R13479, EC 2.3.1.16). Catalysed by acetyl-CoA acyltransferase: E2C16_01165, E2C16_02340.
* 9-Carboxy-6-methyl-3,7-dioxononanoyl-CoA => Acetyl-CoA + 7-Carboxy-4-methyl-5-oxoheptanoyl-CoA. 9-Carboxy-6-methyl-3,7-dioxononanoyl-CoA + CoA <=> 7-Carboxy-4-methyl-5-oxoheptanoyl-CoA + Acetyl-CoA (R13483, EC 2.3.1.16). Catalysed by acetyl-CoA acyltransferase: E2C16_01165, E2C16_02340.
* (25R)-3-Oxocholest-4-en-26-oyl-CoA <=> (25S)-3-Oxocholest-4-en-26-oyl-CoA (R13462, EC 5.1.99.4). Catalysed by alpha-methylacyl-CoA racemase: E2C16_02320.
* 3,24-Dioxocholest-4-en-26-oyl-CoA => Propanoyl-CoA + 3-Oxochol-4-en-24-oyl-CoA. 3,24-Dioxocholest-4-en-26-oyl-CoA + CoA <=> 3-Oxochol-4-en-24-oyl-CoA + Propanoyl-CoA (R13467, EC 2.3.1.16). Catalysed by acetyl-CoA acyltransferase: E2C16_01165, E2C16_02340.
* 3,22-Dioxochol-4-en-24-oyl-CoA => Acetyl-CoA + 3-Oxopregnene-20-carboxyl-CoA. 3,22-Dioxochol-4-en-24-oyl-CoA + CoA <=> 3-Oxopregnene-20-carboxyl-CoA + Acetyl-CoA (R13471, EC 2.3.1.16). Catalysed by acetyl-CoA acyltransferase: E2C16_01165, E2C16_02340.
